Galactose metabolism in Blautia wexlerae ERR2230049
Subsystem of AGORA2 Blautia wexlerae ERR2230049, a genome-scale metabolic model of Blautia wexlerae ERR2230049, version 2.01. It holds 5 reactions and 10 genes.

1. 2-dehydro-3-deoxygalactonokinase (DDGALK), EC 2.7.1.58
   2-Dehydro-3-deoxy-D-galactonate + ATP -> 2-Dehydro-3-deoxy-D-galactonate 6-phosphate + ADP + proton  (cytosol)
   Genes: ERR2230049.contigs.RAST.CDS.1333

2. b-galactosidase (LACZ), EC 3.2.1.23
   Water + Lactose -> D-Galactose + D-glucose  (cytosol)
   Genes: ERR2230049.contigs.RAST.CDS.3065 or ERR2230049.contigs.RAST.CDS.558 or ERR2230049.contigs.RAST.CDS.2857 or ERR2230049.contigs.RAST.CDS.552 or ERR2230049.contigs.RAST.CDS.1278

3. Galactokinase (GALK), EC 2.7.1.6
   ATP + D-Galactose -> ADP + D-galactopyranose 1-phosphate + proton  (cytosol)
   Genes: ERR2230049.contigs.RAST.CDS.3198

4. Galactose-1-Phosphate Uridylyltransferase (GALT), EC 2.7.7.10, 2.7.7.64
   D-galactopyranose 1-phosphate + proton + UTP <-> Diphosphate + UDP-D-galactose(2-)  (cytosol)
   Genes: ERR2230049.contigs.RAST.CDS.2847 or ERR2230049.contigs.RAST.CDS.3354

5. UDPglucose 4-Epimerase (UDPG4E), EC 5.1.3.2
   UDPglucose <-> UDP-D-galactose(2-)  (cytosol)
   Genes: ERR2230049.contigs.RAST.CDS.2122